Transport, Inner Membrane in Shewanella japonica KCTC 22435
Subsystem of EMBL GEMs Shewanella japonica KCTC 22435, a genome-scale metabolic model of Shewanella japonica KCTC 22435. It holds 164 reactions and 56 genes.
The model file names no subsystems; reactions are grouped by the subsystem or pathway that their identifiers have in BiGG, VMH, KEGG or MetaCyc, so a group may be only a fragment of its pathway.

1. 2-Acyl-sn-glycero-3-phosphatidate (n-C12:0) transporter via facilitated diffusion (periplasm)
   2-dodecanoyl-sn-glycerol 3-phosphate [periplasm] → 2-dodecanoyl-sn-glycerol 3-phosphate [cytosol]

2. 2-Acyl-sn-glycero-3-phosphatidate (n-C14:0) transporter via facilitated diffusion (periplasm)
   2-tetradecanoyl-sn-glycerol 3-phosphate [periplasm] → 2-tetradecanoyl-sn-glycerol 3-phosphate [cytosol]

3. 2-Acyl-sn-glycero-3-phosphatidate (n-C14:1) transporter via facilitated diffusion (periplasm)
   2-tetradec-7-enoyl-sn-glycerol 3-phosphate [periplasm] → 2-tetradec-7-enoyl-sn-glycerol 3-phosphate [cytosol]

4. 2-Acyl-sn-glycero-3-phosphatidate (n-C16:0) transporter via facilitated diffusion (periplasm)
   2-hexadecanoyl-sn-glycerol 3-phosphate [periplasm] → 2-hexadecanoyl-sn-glycerol 3-phosphate [cytosol]

5. 2-Acyl-sn-glycero-3-phosphatidate (n-C16:1) transporter via facilitated diffusion (periplasm)
   2-hexadec-9-enoyl-sn-glycerol 3-phosphate [periplasm] → 2-hexadec-9-enoyl-sn-glycerol 3-phosphate [cytosol]

6. 2-Acyl-sn-glycero-3-phosphatidate (n-C18:0) transporter via facilitated diffusion (periplasm)
   2-octadecanoyl-sn-glycerol 3-phosphate [periplasm] → 2-octadecanoyl-sn-glycerol 3-phosphate [cytosol]

7. 2-Acyl-sn-glycero-3-phosphatidate (n-C18:1) transporter via facilitated diffusion (periplasm)
   2-octadec-11-enoyl-sn-glycerol 3-phosphate [periplasm] → 2-octadec-11-enoyl-sn-glycerol 3-phosphate [cytosol]

8. 2-Acyl-sn-glycero-3-phosphoethanolamine (n-C12:0) transporter via facilitated diffusion (periplasm)
   2-Acyl-sn-glycero-3-phosphoethanolamine (n-C12:0) [periplasm] → 2-Acyl-sn-glycero-3-phosphoethanolamine (n-C12:0) [cytosol]

9. 2-Acyl-sn-glycero-3-phosphoethanolamine (n-C14:0) transporter via facilitated diffusion (periplasm)
   2-Acyl-sn-glycero-3-phosphoethanolamine (n-C14:0) [periplasm] → 2-Acyl-sn-glycero-3-phosphoethanolamine (n-C14:0) [cytosol]

10. 2-Acyl-sn-glycero-3-phosphoethanolamine (n-C14:1) transporter via facilitated diffusion (periplasm)
   2-Acyl-sn-glycero-3-phosphoethanolamine (n-C14:1) [periplasm] → 2-Acyl-sn-glycero-3-phosphoethanolamine (n-C14:1) [cytosol]

11. 2-Acyl-sn-glycero-3-phosphoethanolamine (n-C16:0) transporter via facilitated diffusion (periplasm)
   2-Acyl-sn-glycero-3-phosphoethanolamine (n-C16:0) [periplasm] → 2-Acyl-sn-glycero-3-phosphoethanolamine (n-C16:0) [cytosol]

12. 2-Acyl-sn-glycero-3-phosphoethanolamine (n-C16:1) transporter via facilitated diffusion (periplasm)
   2-Acyl-sn-glycero-3-phosphoethanolamine (n-C16:1) [periplasm] → 2-Acyl-sn-glycero-3-phosphoethanolamine (n-C16:1) [cytosol]

13. 2-Acyl-sn-glycero-3-phosphoethanolamine (n-C18:0) transporter via facilitated diffusion (periplasm)
   2-Acyl-sn-glycero-3-phosphoethanolamine (n-C18:0) [periplasm] → 2-Acyl-sn-glycero-3-phosphoethanolamine (n-C18:0) [cytosol]

14. 2-Acyl-sn-glycero-3-phosphoethanolamine (n-C18:1) transporter via facilitated diffusion (periplasm)
   2-Acyl-sn-glycero-3-phosphoethanolamine (n-C18:1) [periplasm] → 2-Acyl-sn-glycero-3-phosphoethanolamine (n-C18:1) [cytosol]

15. 2-Acyl-sn-glycero-3-phosphoglycerol (n-C12:0) transporter via facilitated diffusion (periplasm)
   2-Acyl-sn-glycero-3-phosphoglycerol (n-C12:0) [periplasm] → 2-Acyl-sn-glycero-3-phosphoglycerol (n-C12:0) [cytosol]

16. 2-Acyl-sn-glycero-3-phosphoglycerol (n-C14:0) transporter via facilitated diffusion (periplasm)
   2-Acyl-sn-glycero-3-phosphoglycerol (n-C14:0) [periplasm] → 2-Acyl-sn-glycero-3-phosphoglycerol (n-C14:0) [cytosol]

17. 2-Acyl-sn-glycero-3-phosphoglycerol (n-C14:1) transporter via facilitated diffusion (periplasm)
   2-Acyl-sn-glycero-3-phosphoglycerol (n-C14:1) [periplasm] → 2-Acyl-sn-glycero-3-phosphoglycerol (n-C14:1) [cytosol]

18. 2-Acyl-sn-glycero-3-phosphoglycerol (n-C16:0) transporter via facilitated diffusion (periplasm)
   2-Acyl-sn-glycero-3-phosphoglycerol (n-C16:0) [periplasm] → 2-Acyl-sn-glycero-3-phosphoglycerol (n-C16:0) [cytosol]

19. 2-Acyl-sn-glycero-3-phosphoglycerol (n-C16:1) transporter via facilitated diffusion (periplasm)
   2-Acyl-sn-glycero-3-phosphoglycerol (n-C16:1) [periplasm] → 2-Acyl-sn-glycero-3-phosphoglycerol (n-C16:1) [cytosol]

20. 2-Acyl-sn-glycero-3-phosphoglycerol (n-C18:0) transporter via facilitated diffusion (periplasm)
   2-Acyl-sn-glycero-3-phosphoglycerol (n-C18:0) [periplasm] → 2-Acyl-sn-glycero-3-phosphoglycerol (n-C18:0) [cytosol]

21. 2-Acyl-sn-glycero-3-phosphoglycerol (n-C18:1) transporter via facilitated diffusion (periplasm)
   2-Acyl-sn-glycero-3-phosphoglycerol (n-C18:1) [periplasm] → 2-Acyl-sn-glycero-3-phosphoglycerol (n-C18:1) [cytosol]

22. D Glycerate 2 phosphate phosphate antiporter periplasm
   Phosphate [cytosol] + D-Glycerate 2-phosphate [periplasm] → D-Glycerate 2-phosphate [cytosol] + Phosphate [periplasm]

23. 3,4DHBZ1t LPAREN pp RPAREN
   H+ [periplasm] + 3,4-Dihydroxybenzoate [periplasm] ⇌ H+ [cytosol] + 3,4-Dihydroxybenzoate [cytosol]

24. 3OXOADPt LPAREN pp RPAREN
   H+ [periplasm] + 3-Oxoadipate [periplasm] ⇌ H+ [cytosol] + 3-Oxoadipate [cytosol]

25. 3 Phospho D glycerate phosphate antiporter periplasm
   Phosphate [cytosol] + 3-Phospho-D-glycerate [periplasm] → 3-Phospho-D-glycerate [cytosol] + Phosphate [periplasm]

26. 4 hydroxyphenylacetate transport in via proton symport periplasm
   H+ [periplasm] + 4-Hydroxyphenylacetate [periplasm] → H+ [cytosol] + 4-Hydroxyphenylacetate [cytosol]
   Genes: WP_055023411.1

27. 4-hydroxy-L-threonine transport
   H+ [periplasm] + 4-Hydroxy-L-threonine [periplasm] ⇌ 4-Hydroxy-L-threonine [cytosol] + H+ [cytosol]

28. 5-Methylthio-D-ribose transport via proton symport (periplasm)
   5-Methylthio-D-ribose [cytosol] + H+ [cytosol] → 5-Methylthio-D-ribose [periplasm] + H+ [periplasm]

29. Acetaldehyde reversible transport (periplasm)
   Acetaldehyde [periplasm] ⇌ Acetaldehyde [cytosol]
   Genes: none (spontaneous)

30. N-Acetyl-D-glucosamine transport via PEP:Pyr PTS  (periplasm)
   Phosphoenolpyruvate [cytosol] + N-Acetyl-D-glucosamine [periplasm] → N-Acetyl-D-glucosamine 6-phosphate [cytosol] + Pyruvate [cytosol]
   Genes: (WP_065107979.1 and WP_080915315.1 and WP_080915837.1) or (WP_065107979.1 and WP_080915315.1 and WP_080915837.1 and WP_080915838.1)

31. Pyruvate reversible transport via proton symport (periplasm)
   H+ [periplasm] + Pyruvate [periplasm] ⇌ H+ [cytosol] + Pyruvate [cytosol]
   Genes: WP_080916027.1

32. Cisaconitate transport periplasm
   Cis-Aconitate [periplasm] → Cis-Aconitate [cytosol]

33. O-Acetyl-L-serine export via facilitated transport
   O-Acetyl-L-serine [cytosol] → O-Acetyl-L-serine [periplasm]
   Genes: WP_055023002.1 or WP_055024900.1

34. Acetate reversible transport via proton symport (periplasm)
   Acetate [periplasm] + H+ [periplasm] ⇌ Acetate [cytosol] + H+ [cytosol]
   Genes: WP_080916027.1

35. Na+/Acetate symport (periplasm)
   Acetate [periplasm] + Sodium [periplasm] ⇌ Acetate [cytosol] + Sodium [cytosol]
   Genes: WP_080916027.1

36. Adenine transport via proton symport (reversible) (periplasm)
   Adenine [periplasm] + H+ [periplasm] ⇌ Adenine [cytosol] + H+ [cytosol]
   Genes: WP_080916420.1

37. L-alanine transport in via sodium symport (periplasm)
   L-Alanine [periplasm] + Sodium [periplasm] → L-Alanine [cytosol] + Sodium [cytosol]
   Genes: WP_080917417.1

38. Arsenite transporter via sodium antiport (periplasm)
   Arsenite [cytosol] + Sodium [periplasm] → Sodium [cytosol] + Arsenite [periplasm]
   Genes: WP_080915778.1

39. Aspartate transport via proton symport (2 H) (periplasm)
   L-Aspartate [periplasm] + 2 H+ [periplasm] → L-Aspartate [cytosol] + 2 H+ [cytosol]
   Genes: WP_080914640.1

40. L-asparate transport via proton symport (3 H) (periplasm)
   L-Aspartate [periplasm] + 3 H+ [periplasm] → L-Aspartate [cytosol] + 3 H+ [cytosol]
   Genes: WP_055022685.1

41. L-aspartate transport in via proton symport (periplasm)
   L-Aspartate [periplasm] + H+ [periplasm] → L-Aspartate [cytosol] + H+ [cytosol]
   Genes: WP_055025151.1

42. Butanesulfonate transport via ABC system (periplasm)
   ATP [cytosol] + H2O [cytosol] + Butanesulfonate [periplasm] → ADP [cytosol] + Butanesulfonate [cytosol] + H+ [cytosol] + Phosphate [cytosol]

43. Butyrate transport via proton symport, reversible (periplasm)
   Butyrate (n-C4:0) [periplasm] + H+ [periplasm] ⇌ Butyrate (n-C4:0) [cytosol] + H+ [cytosol]
   Genes: WP_080916027.1

44. Butyrate transport via sodium symport (periplasm)
   Butyrate (n-C4:0) [periplasm] + Sodium [periplasm] → Butyrate (n-C4:0) [cytosol] + Sodium [cytosol]
   Genes: WP_080916027.1

45. Lysine/Cadaverine antiporter (periplasm)
   1,5-Diaminopentane [cytosol] + H+ [periplasm] + L-Lysine [periplasm] → H+ [cytosol] + L-Lysine [cytosol] + 1,5-Diaminopentane [periplasm]
   Genes: WP_080914619.1

46. Choline transport via proton symport (periplasm)
   Choline [periplasm] + H+ [periplasm] → Choline [cytosol] + H+ [cytosol]
   Genes: WP_080915393.1

47. Chitobiose transport via PEP:Pyr PTS (periplasm)
   Phosphoenolpyruvate [cytosol] + N,N'-diacetylchitobiose [periplasm] → Diacetylchitobiose-6-phosphate [cytosol] + Pyruvate [cytosol]
   Genes: WP_080915838.1

48. CO2 transporter via diffusion (periplasm)
   CO2 [periplasm] ⇌ CO2 [cytosol]
   Genes: none (spontaneous)

49. Coprogen transport via ABC system (periplasm)
   ATP [cytosol] + H2O [cytosol] + Coprogen [periplasm] → ADP [cytosol] + Coprogen [cytosol] + H+ [cytosol] + Phosphate [cytosol]
   Genes: WP_055025542.1 and WP_080917068.1 and WP_080917536.1

50. Cyanate transport via proton symport (periplasm)
   Cyanate [periplasm] + H+ [periplasm] → Cyanate [cytosol] + H+ [cytosol]

51. L-cysteine export via ABC system (cytoplasm to periplasm), EC 3.6.3.21
   ATP [cytosol] + L-Cysteine [cytosol] + H2O [cytosol] → ADP [cytosol] + H+ [cytosol] + Phosphate [cytosol] + L-Cysteine [periplasm]
   Genes: WP_080916664.1 and WP_080916666.1

52. L-cysteine export via facilitated transport
   L-Cysteine [cytosol] → L-Cysteine [periplasm]
   Genes: WP_055023002.1 or WP_055024900.1

53. 2-dehydro-3-deoxy-D-gluconate transport via proton symport, reversible (periplasm)
   2-Dehydro-3-deoxy-D-gluconate [periplasm] + H+ [periplasm] ⇌ 2-Dehydro-3-deoxy-D-gluconate [cytosol] + H+ [cytosol]

54. Dihydroxyacetone transport via facilitated diffusion (periplasm)
   Dihydroxyacetone [periplasm] ⇌ Dihydroxyacetone [cytosol]

55. Deoxy D ribose transport via proton symport periplasm
   H+ [periplasm] + Deoxyribose [periplasm] ⇌ H+ [cytosol] + Deoxyribose [cytosol]

56. 1-deoxy-d-xyluose transport
   H+ [periplasm] + 1-deoxy-D-xylulose [periplasm] → 1-deoxy-D-xylulose [cytosol] + H+ [cytosol]

57. Ethanol reversible transport via diffusion (periplasm)
   Ethanol [periplasm] ⇌ Ethanol [cytosol]
   Genes: none (spontaneous)

58. Fatty-acid--CoA ligase (isobutanoate transport via vectoral Co-A coupling)
   ATP [cytosol] + CoA [cytosol] + H+ [periplasm] + Isobutyrate [periplasm] → AMP [cytosol] + H+ [cytosol] + Diphosphate [cytosol] + Isobutyryl-CoA [cytosol]

59. Formaldehyde transport via diffusion (periplasm)
   Formaldehyde [periplasm] ⇌ Formaldehyde [cytosol]
   Genes: none (spontaneous)

60. Iron (II) transport via ABC system (GTP) (periplasm)
   GTP [cytosol] + H2O [cytosol] + Fe2+ [periplasm] → Fe2+ [cytosol] + GDP [cytosol] + H+ [cytosol] + Phosphate [cytosol]
   Genes: WP_080915098.1

61. Iron (III) transport via ABC system (GTP) (periplasm)
   GTP [cytosol] + H2O [cytosol] + Fe3+ [periplasm] → Fe3+ [cytosol] + GDP [cytosol] + H+ [cytosol] + Phosphate [cytosol]
   Genes: WP_080915098.1

62. Enterochelin transport (secretion)
   Enterochelin [cytosol] + H+ [periplasm] → H+ [cytosol] + Enterochelin [periplasm]

63. Formamide transport
   Formamide [cytosol] ⇌ Formamide [periplasm]

64. Fumarate transport via proton symport (2 H) (periplasm)
   Fumarate [periplasm] + 2 H+ [periplasm] → Fumarate [cytosol] + 2 H+ [cytosol]
   Genes: WP_080914640.1

65. Succinate:fumarate antiporter (periplasm)
   Succinate [cytosol] + Fumarate [periplasm] ⇌ Fumarate [cytosol] + Succinate [periplasm]
   Genes: WP_055022685.1

66. Succinate transport via proton symport (2 H) (periplasm)
   2 H+ [periplasm] + Succinate [periplasm] → 2 H+ [cytosol] + Succinate [cytosol]
   Genes: WP_080914640.1

67. Succintate transport via proton symport (3 H) (periplasm)
   3 H+ [periplasm] + Succinate [periplasm] → 3 H+ [cytosol] + Succinate [cytosol]
   Genes: WP_055022685.1

68. Fumarate transport via proton symport (3 H) (periplasm)
   Fumarate [periplasm] + 3 H+ [periplasm] → Fumarate [cytosol] + 3 H+ [cytosol]
   Genes: WP_055022685.1

69. Sn-glycerol-3-phosphocholine transport via ABC system (periplasm)
   ATP [cytosol] + H2O [cytosol] + Sn-Glycero-3-phosphocholine [periplasm] → ADP [cytosol] + Sn-Glycero-3-phosphocholine [cytosol] + H+ [cytosol] + Phosphate [cytosol]

70. D-galactonate transport via proton symport (periplasm)
   D-Galactonate [periplasm] + H+ [periplasm] → D-Galactonate [cytosol] + H+ [cytosol]
   Genes: WP_080915621.1

71. D-galacturonate transport via proton symport, reversible (periplasm)
   D-Galacturonate [periplasm] + H+ [periplasm] ⇌ D-Galacturonate [cytosol] + H+ [cytosol]
   Genes: WP_055024344.1

72. D-gluconate transport via proton symport, reversible (periplasm)
   D-Gluconate [periplasm] + H+ [periplasm] ⇌ D-Gluconate [cytosol] + H+ [cytosol]
   Genes: WP_080914634.1

73. D-glucose transport via PEP:Pyr PTS (periplasm)
   Phosphoenolpyruvate [cytosol] + D-Glucose [periplasm] → D-Glucose 6-phosphate [cytosol] + Pyruvate [cytosol]
   Genes: (WP_065107979.1 and WP_080915837.1) or (WP_065107979.1 and WP_080915315.1 and WP_080915837.1) or (WP_065107979.1 and WP_080915315.1 and WP_080915837.1 and WP_080915838.1)

74. D-glucose transport in via proton symport (periplasm)
   D-Glucose [periplasm] + H+ [periplasm] → D-Glucose [cytosol] + H+ [cytosol]
   Genes: WP_080914848.1

75. D-glucuronate transport via proton symport, reversible (periplasm)
   D-Glucuronate [periplasm] + H+ [periplasm] ⇌ D-Glucuronate [cytosol] + H+ [cytosol]
   Genes: WP_055024344.1

76. 4-aminobutyrate/glutamate antiport (periplasm)
   4-Aminobutanoate [cytosol] + L-Glutamate [periplasm] ⇌ L-Glutamate [cytosol] + 4-Aminobutanoate [periplasm]

77. L-glutamate transport via proton symport, reversible (periplasm)
   L-Glutamate [periplasm] + H+ [periplasm] ⇌ L-Glutamate [cytosol] + H+ [cytosol]
   Genes: WP_055025151.1

78. Na+/glutamate symport (periplasm)
   L-Glutamate [periplasm] + Sodium [periplasm] → L-Glutamate [cytosol] + Sodium [cytosol]
   Genes: WP_055024104.1 or WP_080914829.1

79. Glycine betaine transport via proton symport (periplasm)
   Glycine betaine [periplasm] + H+ [periplasm] → Glycine betaine [cytosol] + H+ [cytosol]

80. Sn-Glycerol 2-phosphate transport via ABC system (periplasm)
   ATP [cytosol] + H2O [cytosol] + Glycerol 2-phosphate [periplasm] → ADP [cytosol] + Glycerol 2-phosphate [cytosol] + H+ [cytosol] + Phosphate [cytosol]

81. Glycerol transport via channel (periplasm)
   Glycerol [cytosol] ⇌ Glycerol [periplasm]
   Genes: none (spontaneous)

82. Glycine transport in via sodium symport (periplasm)
   Glycine [periplasm] + Sodium [periplasm] → Glycine [cytosol] + Sodium [cytosol]
   Genes: WP_080917417.1

83. Glutathione export via ABC system (cytoplasm to periplasm)
   ATP [cytosol] + Reduced glutathione [cytosol] + H2O [cytosol] → ADP [cytosol] + H+ [cytosol] + Phosphate [cytosol] + Reduced glutathione [periplasm]
   Genes: WP_080917332.1 or (WP_080916664.1 and WP_080916666.1)

84. H2O transport via diffusion (periplasm)
   H2O [periplasm] ⇌ H2O [cytosol]
   Genes: WP_055024235.1 (can also be spontaneous)

85. H2s transport (periplasm)
   Hydrogen sulfide [cytosol] → Hydrogen sulfide [periplasm]
   Genes: none (spontaneous)

86. Hexanoate transport via proton symport, reversible (periplasm)
   H+ [periplasm] + Hexanoate (n-C6:0) [periplasm] ⇌ H+ [cytosol] + Hexanoate (n-C6:0) [cytosol]

87. L-homoserineserine efflux via proton symport
   L-Homoserine [cytosol] + H+ [periplasm] → H+ [cytosol] + L-Homoserine [periplasm]
   Genes: WP_080915949.1

88. ICITt kt
   H+ [periplasm] + Isocitrate [periplasm] ⇌ H+ [cytosol] + Isocitrate [cytosol]

89. L-isoleucine reversible transport via proton symport (periplasm)
   H+ [periplasm] + L-Isoleucine [periplasm] ⇌ H+ [cytosol] + L-Isoleucine [cytosol]
   Genes: WP_055025174.1

90. KDO(2)-lipid IV A transport via ABC system (periplasm)
   ATP [cytosol] + H2O [cytosol] + KDO(2)-lipid IV(A) [cytosol] → ADP [cytosol] + H+ [cytosol] + Phosphate [cytosol] + KDO(2)-lipid IV(A) [periplasm]
   Genes: WP_055023398.1 or WP_080915136.1

91. L-alanyl-D-glutamate transport in via proton symport (periplasm)
   L-alanine-D-glutamate [periplasm] + H+ [periplasm] → L-alanine-D-glutamate [cytosol] + H+ [cytosol]
   Genes: WP_080916235.1

92. L-alanyl-L-glutamate transport in via proton symport (periplasm)
   L-alanine-L-glutamate [periplasm] + H+ [periplasm] → L-alanine-L-glutamate [cytosol] + H+ [cytosol]
   Genes: WP_080916235.1

93. Lactose transport via proton aniport (periplasm)
   Lactose [cytosol] + H+ [periplasm] → H+ [cytosol] + Lactose [periplasm]
   Genes: WP_080916084.1

94. L-leucine reversible transport via proton symport (periplasm)
   H+ [periplasm] + L-Leucine [periplasm] ⇌ H+ [cytosol] + L-Leucine [cytosol]
   Genes: WP_055025174.1

95. Malate transport via proton symport (2 H) (periplasm)
   2 H+ [periplasm] + L-Malate [periplasm] → 2 H+ [cytosol] + L-Malate [cytosol]
   Genes: WP_080914640.1

96. Malate transport via proton symport (3 H) (periplasm)
   3 H+ [periplasm] + L-Malate [periplasm] → 3 H+ [cytosol] + L-Malate [cytosol]
   Genes: WP_055022685.1

97. Melibiose transport in via antiport (periplasm)
   Melibiose [cytosol] + H+ [periplasm] → H+ [cytosol] + Melibiose [periplasm]
   Genes: WP_080916084.1

98. Methanol reversible transport via diffusion (periplasm)
   Methanol [periplasm] ⇌ Methanol [cytosol]
   Genes: none (spontaneous)

99. Nitrogen exchange, diffusion (periplasm)
   Nitrogen [periplasm] ⇌ Nitrogen [cytosol]

100. Nicotinic acid uptake (periplasm)
   Nicotinate [periplasm] → Nicotinate [cytosol]

101. Ammonium transport out via K+ antiport (periplasm)
   Potassium [cytosol] + Ammonium [periplasm] → Ammonium [cytosol] + Potassium [periplasm]
   Genes: WP_080915026.1

102. NMN permease (periplasm)
   NMN [periplasm] → NMN [cytosol]
   Genes: WP_065108302.1

103. Oxaloacetate transport via proton symport 2 H  periplasm
   2 H+ [periplasm] + Oxaloacetate [periplasm] → 2 H+ [cytosol] + Oxaloacetate [cytosol]
   Genes: WP_080914640.1

104. Orotate transport via proton symport (2 H) (periplasm)
   2 H+ [periplasm] + Orotate [periplasm] → 2 H+ [cytosol] + Orotate [cytosol]
   Genes: WP_080914640.1

105. Phosphatidate transport via ABC system (n-C12:0, periplasm)
   ATP [cytosol] + H2O [cytosol] + 1,2-didodecanoyl-sn-glycerol 3-phosphate [cytosol] → ADP [cytosol] + H+ [cytosol] + Phosphate [cytosol] + 1,2-didodecanoyl-sn-glycerol 3-phosphate [periplasm]
   Genes: WP_055023398.1 or WP_080915136.1

106. Phosphatidate transport via ABC system (n-C14:0, periplasm)
   ATP [cytosol] + H2O [cytosol] + 1,2-ditetradecanoyl-sn-glycerol 3-phosphate [cytosol] → ADP [cytosol] + H+ [cytosol] + Phosphate [cytosol] + 1,2-ditetradecanoyl-sn-glycerol 3-phosphate [periplasm]
   Genes: WP_055023398.1 or WP_080915136.1

107. Phosphatidate transport via ABC system (n-C14:1, periplasm)
   ATP [cytosol] + H2O [cytosol] + 1,2-ditetradec-7-enoyl-sn-glycerol 3-phosphate [cytosol] → ADP [cytosol] + H+ [cytosol] + Phosphate [cytosol] + 1,2-ditetradec-7-enoyl-sn-glycerol 3-phosphate [periplasm]
   Genes: WP_055023398.1 or WP_080915136.1

108. Phosphatidate transport via ABC system (n-C16:0, periplasm)
   ATP [cytosol] + H2O [cytosol] + 1,2-dihexadecanoyl-sn-glycerol 3-phosphate [cytosol] → ADP [cytosol] + H+ [cytosol] + Phosphate [cytosol] + 1,2-dihexadecanoyl-sn-glycerol 3-phosphate [periplasm]
   Genes: WP_055023398.1 or WP_080915136.1

109. Phosphatidate transport via ABC system (n-C16:1, periplasm)
   ATP [cytosol] + H2O [cytosol] + 1,2-dihexadec-9-enoyl-sn-glycerol 3-phosphate [cytosol] → ADP [cytosol] + H+ [cytosol] + Phosphate [cytosol] + 1,2-dihexadec-9-enoyl-sn-glycerol 3-phosphate [periplasm]
   Genes: WP_055023398.1 or WP_080915136.1

110. Phosphatidate transport via ABC system (n-C18:0, periplasm)
   ATP [cytosol] + H2O [cytosol] + 1,2-dioctadecanoyl-sn-glycerol 3-phosphate [cytosol] → ADP [cytosol] + H+ [cytosol] + Phosphate [cytosol] + 1,2-dioctadecanoyl-sn-glycerol 3-phosphate [periplasm]
   Genes: WP_055023398.1 or WP_080915136.1

111. Phosphatidate transport via ABC system (n-C18:1, periplasm)
   ATP [cytosol] + H2O [cytosol] + 1,2-dioctadec-11-enoyl-sn-glycerol 3-phosphate [cytosol] → ADP [cytosol] + H+ [cytosol] + Phosphate [cytosol] + 1,2-dioctadec-11-enoyl-sn-glycerol 3-phosphate [periplasm]
   Genes: WP_055023398.1 or WP_080915136.1

112. Phenylacetic acid transport via sodium symport MSF
   Sodium [periplasm] + Phenylacetic acid [periplasm] ⇌ Sodium [cytosol] + Phenylacetic acid [cytosol]

113. Phosphatidylethanolamine transport via ABC system (n-C12:0, periplasm)
   ATP [cytosol] + H2O [cytosol] + Phosphatidylethanolamine (didodecanoyl, n-C12:0) [cytosol] → ADP [cytosol] + H+ [cytosol] + Phosphate [cytosol] + Phosphatidylethanolamine (didodecanoyl, n-C12:0) [periplasm]
   Genes: WP_055023398.1 or WP_080915136.1 or WP_080916180.1

114. Phosphatidylethanolamine transport via ABC system (n-C14:0, periplasm)
   ATP [cytosol] + H2O [cytosol] + Phosphatidylethanolamine (ditetradecanoyl, n-C14:0) [cytosol] → ADP [cytosol] + H+ [cytosol] + Phosphate [cytosol] + Phosphatidylethanolamine (ditetradecanoyl, n-C14:0) [periplasm]
   Genes: WP_055023398.1 or WP_080915136.1

115. Phosphatidylethanolamine transport via ABC system (n-C14:1, periplasm)
   ATP [cytosol] + H2O [cytosol] + Phosphatidylethanolamine (ditetradec-7-enoyl, n-C14:1) [cytosol] → ADP [cytosol] + H+ [cytosol] + Phosphate [cytosol] + Phosphatidylethanolamine (ditetradec-7-enoyl, n-C14:1) [periplasm]
   Genes: WP_055023398.1 or WP_080915136.1

116. Phosphatidylethanolamine transport via ABC system (n-C16:0, periplasm)
   ATP [cytosol] + H2O [cytosol] + Phosphatidylethanolamine (dihexadecanoyl, n-C16:0) [cytosol] → ADP [cytosol] + H+ [cytosol] + Phosphate [cytosol] + Phosphatidylethanolamine (dihexadecanoyl, n-C16:0) [periplasm]
   Genes: WP_055023398.1 or WP_080915136.1 or WP_080916180.1

117. Phosphatidylethanolamine transport via ABC system (n-C16:1, periplasm)
   ATP [cytosol] + H2O [cytosol] + Phosphatidylethanolamine (dihexadec-9enoyl, n-C16:1) [cytosol] → ADP [cytosol] + H+ [cytosol] + Phosphate [cytosol] + Phosphatidylethanolamine (dihexadec-9enoyl, n-C16:1) [periplasm]
   Genes: WP_055023398.1 or WP_080915136.1 or WP_080916180.1

118. Phosphatidylethanolamine transport via ABC system (n-C18:0, periplasm)
   ATP [cytosol] + H2O [cytosol] + Phosphatidylethanolamine (dioctadecanoyl, n-C18:0) [cytosol] → ADP [cytosol] + H+ [cytosol] + Phosphate [cytosol] + Phosphatidylethanolamine (dioctadecanoyl, n-C18:0) [periplasm]
   Genes: WP_055023398.1 or WP_080915136.1 or WP_080916180.1

119. Phosphatidylethanolamine transport via ABC system (n-C18:1, periplasm)
   ATP [cytosol] + H2O [cytosol] + Phosphatidylethanolamine (dioctadec-11-enoyl, n-C18:1) [cytosol] → ADP [cytosol] + H+ [cytosol] + Phosphate [cytosol] + Phosphatidylethanolamine (dioctadec-11-enoyl, n-C18:1) [periplasm]
   Genes: WP_055023398.1 or WP_080915136.1 or WP_080916180.1

120. Phosphatidylglycerol transport via ABC system (n-C12:0, periplasm)
   ATP [cytosol] + H2O [cytosol] + Phosphatidylglycerol (didodecanoyl, n-C12:0) [cytosol] → ADP [cytosol] + H+ [cytosol] + Phosphate [cytosol] + Phosphatidylglycerol (didodecanoyl, n-C12:0) [periplasm]
   Genes: WP_055023398.1 or WP_080915136.1

121. Phosphatidylglycerol transport via ABC system (n-C14:0, periplasm)
   ATP [cytosol] + H2O [cytosol] + Phosphatidylglycerol (ditetradecanoyl, n-C14:0) [cytosol] → ADP [cytosol] + H+ [cytosol] + Phosphate [cytosol] + Phosphatidylglycerol (ditetradecanoyl, n-C14:0) [periplasm]
   Genes: WP_055023398.1 or WP_080915136.1

122. Phosphatidylglycerol transport via ABC system (n-C14:1, periplasm)
   ATP [cytosol] + H2O [cytosol] + Phosphatidylglycerol (ditetradec-7-enoyl, n-C14:1) [cytosol] → ADP [cytosol] + H+ [cytosol] + Phosphate [cytosol] + Phosphatidylglycerol (ditetradec-7-enoyl, n-C14:1) [periplasm]
   Genes: WP_055023398.1 or WP_080915136.1

123. Phosphatidylglycerol transport via ABC system (n-C16:0, periplasm)
   ATP [cytosol] + H2O [cytosol] + Phosphatidylglycerol (dihexadecanoyl, n-C16:0) [cytosol] → ADP [cytosol] + H+ [cytosol] + Phosphate [cytosol] + Phosphatidylglycerol (dihexadecanoyl, n-C16:0) [periplasm]
   Genes: WP_055023398.1 or WP_080915136.1

124. Phosphatidylglycerol transport via ABC system (n-C16:1, periplasm)
   ATP [cytosol] + H2O [cytosol] + Phosphatidylglycerol (dihexadec-9-enoyl, n-C16:1) [cytosol] → ADP [cytosol] + H+ [cytosol] + Phosphate [cytosol] + Phosphatidylglycerol (dihexadec-9-enoyl, n-C16:1) [periplasm]
   Genes: WP_055023398.1 or WP_080915136.1

125. Phosphatidylglycerol transport via ABC system (n-C18:0, periplasm)
   ATP [cytosol] + H2O [cytosol] + Phosphatidylglycerol (dioctadecanoyl, n-C18:0) [cytosol] → ADP [cytosol] + H+ [cytosol] + Phosphate [cytosol] + Phosphatidylglycerol (dioctadecanoyl, n-C18:0) [periplasm]
   Genes: WP_055023398.1 or WP_080915136.1

126. Phosphatidylglycerol transport via ABC system (n-C18:1, periplasm)
   ATP [cytosol] + H2O [cytosol] + Phosphatidylglycerol (dioctadec-11-enoyl, n-C18:1) [cytosol] → ADP [cytosol] + H+ [cytosol] + Phosphate [cytosol] + Phosphatidylglycerol (dioctadec-11-enoyl, n-C18:1) [periplasm]
   Genes: WP_055023398.1 or WP_080915136.1

127. Phosphatidylglycerophosphate transport via ABC system (n-C12:0, periplasm)
   ATP [cytosol] + H2O [cytosol] + Phosphatidylglycerophosphate (didodecanoyl, n-C12:0) [cytosol] → ADP [cytosol] + H+ [cytosol] + Phosphate [cytosol] + Phosphatidylglycerophosphate (didodecanoyl, n-C12:0) [periplasm]
   Genes: WP_055023398.1 or WP_080915136.1 or WP_080916180.1

128. Phosphatidylglycerophosphate transport via ABC system (n-C14:0, periplasm)
   ATP [cytosol] + H2O [cytosol] + Phosphatidylglycerophosphate (ditetradecanoyl, n-C14:0) [cytosol] → ADP [cytosol] + H+ [cytosol] + Phosphate [cytosol] + Phosphatidylglycerophosphate (ditetradecanoyl, n-C14:0) [periplasm]
   Genes: WP_055023398.1 or WP_080915136.1

129. Phosphatidylglycerophosphate transport via ABC system (n-C14:1, periplasm)
   ATP [cytosol] + H2O [cytosol] + Phosphatidylglycerophosphate (ditetradec-7-enoyl, n-C14:1) [cytosol] → ADP [cytosol] + H+ [cytosol] + Phosphate [cytosol] + Phosphatidylglycerophosphate (ditetradec-7-enoyl, n-C14:1) [periplasm]
   Genes: WP_055023398.1 or WP_080915136.1

130. Phosphatidylglycerophosphate transport via ABC system (n-C16:0, periplasm)
   ATP [cytosol] + H2O [cytosol] + Phosphatidylglycerophosphate (dihexadecanoyl, n-C16:0) [cytosol] → ADP [cytosol] + H+ [cytosol] + Phosphate [cytosol] + Phosphatidylglycerophosphate (dihexadecanoyl, n-C16:0) [periplasm]
   Genes: WP_055023398.1 or WP_080915136.1 or WP_080916180.1

131. Phosphatidylglycerophosphate transport via ABC system (n-C16:1, periplasm)
   ATP [cytosol] + H2O [cytosol] + Phosphatidylglycerophosphate (dihexadec-9-enoyl, n-C16:1) [cytosol] → ADP [cytosol] + H+ [cytosol] + Phosphate [cytosol] + Phosphatidylglycerophosphate (dihexadec-9-enoyl, n-C16:1) [periplasm]
   Genes: WP_055023398.1 or WP_080915136.1 or WP_080916180.1

132. Phosphatidylglycerophosphate transport via ABC system (n-C18:0, periplasm)
   ATP [cytosol] + H2O [cytosol] + Phosphatidylglycerophosphate (dioctadecanoyl, n-C18:0) [cytosol] → ADP [cytosol] + H+ [cytosol] + Phosphate [cytosol] + Phosphatidylglycerophosphate (dioctadecanoyl, n-C18:0) [periplasm]
   Genes: WP_055023398.1 or WP_080915136.1 or WP_080916180.1

133. Phosphatidylglycerophosphate transport via ABC system (n-C18:1, periplasm)
   ATP [cytosol] + H2O [cytosol] + Phosphatidylglycerophosphate (dioctadec-11-enoyl, n-C18:1) [cytosol] → ADP [cytosol] + H+ [cytosol] + Phosphate [cytosol] + Phosphatidylglycerophosphate (dioctadec-11-enoyl, n-C18:1) [periplasm]
   Genes: WP_055023398.1 or WP_080915136.1 or WP_080916180.1

134. Propanal transport via channel (periplasm)
   Propanal [cytosol] ⇌ Propanal [periplasm]

135. H+/Propionate symporter (periplasm)
   H+ [periplasm] + Propionate (n-C3:0) [periplasm] → H+ [cytosol] + Propionate (n-C3:0) [cytosol]
   Genes: WP_080916027.1

136. Na+/Propionate symporter (periplasm)
   Sodium [periplasm] + Propionate (n-C3:0) [periplasm] → Sodium [cytosol] + Propionate (n-C3:0) [cytosol]
   Genes: WP_055026191.1 or WP_080916027.1

137. 3-phenylpropionate transport via proton symport, reversible (periplasm)
   H+ [periplasm] + Phenylpropanoate [periplasm] ⇌ H+ [cytosol] + Phenylpropanoate [cytosol]
   Genes: WP_080916159.1

138. L-Prolinylglycine (Pro-Gly) transport via ABC system (periplasm)
   ATP [cytosol] + H2O [cytosol] + L-Prolinylglycine [periplasm] → ADP [cytosol] + H+ [cytosol] + Phosphate [cytosol] + L-Prolinylglycine [cytosol]

139. Na+/Proline-L symporter (periplasm)
   Sodium [periplasm] + L-Proline [periplasm] → Sodium [cytosol] + L-Proline [cytosol]
   Genes: WP_055026191.1

140. Putrescine transport via ABC system (periplasm), EC 3.6.3.31
   ATP [cytosol] + H2O [cytosol] + Putrescine [periplasm] → ADP [cytosol] + H+ [cytosol] + Phosphate [cytosol] + Putrescine [cytosol]
   Genes: WP_080915944.1

141. Pyruvate transport via sodium symport
   Sodium [periplasm] + Pyruvate [periplasm] → Sodium [cytosol] + Pyruvate [cytosol]
   Genes: WP_080916027.1

142. L-serine reversible transport via proton symport (periplasm)
   H+ [periplasm] + L-Serine [periplasm] ⇌ H+ [cytosol] + L-Serine [cytosol]
   Genes: WP_055025148.1

143. L-serine via sodium symport (periplasm)
   Sodium [periplasm] + L-Serine [periplasm] → Sodium [cytosol] + L-Serine [cytosol]
   Genes: WP_055026172.1

144. D-tartrate transport via proton symport (3 H) (periplasm)
   3 H+ [periplasm] + D-tartrate [periplasm] → 3 H+ [cytosol] + D-tartrate [cytosol]
   Genes: WP_055022685.1

145. Taurine transport via ABC system (periplasm), EC 3.6.3.36
   ATP [cytosol] + H2O [cytosol] + Taurine [periplasm] → ADP [cytosol] + H+ [cytosol] + Phosphate [cytosol] + Taurine [cytosol]

146. Trehalose transport via PEP:Pyr PTS (periplasm), EC 2.7.1.69
   Phosphoenolpyruvate [cytosol] + Trehalose [periplasm] → Pyruvate [cytosol] + Alpha,alpha'-Trehalose 6-phosphate [cytosol]

147. L-tryptophan reversible transport via proton symport (periplasm)
   H+ [periplasm] + L-Tryptophan [periplasm] ⇌ H+ [cytosol] + L-Tryptophan [cytosol]
   Genes: WP_055025393.1

148. L-tyrosine reversible transport via proton symport (periplasm)
   H+ [periplasm] + L-Tyrosine [periplasm] ⇌ H+ [cytosol] + L-Tyrosine [cytosol]
   Genes: WP_080914913.1

149. Urea transport via facilitate diffusion (periplasm)
   Urea [periplasm] ⇌ Urea [cytosol]

150. L-valine reversible transport via proton symport (periplasm)
   H+ [periplasm] + L-Valine [periplasm] ⇌ H+ [cytosol] + L-Valine [cytosol]
   Genes: WP_055025174.1

151. D-xylose transport in via proton symport (periplasm)
   H+ [periplasm] + D-Xylose [periplasm] → H+ [cytosol] + D-Xylose [cytosol]
   Genes: WP_080915691.1 or WP_080917451.1

152. L-arabinose transport via proton symport (periplasm)
   L-Arabinose [periplasm] + H+ [periplasm] ⇌ L-Arabinose [cytosol] + H+ [cytosol]
   Genes: WP_080917451.1

153. L-arabinose transport via proton antiport (periplasm)
   L-Arabinose [cytosol] + H+ [periplasm] → H+ [cytosol] + L-Arabinose [periplasm]
   Genes: WP_080916084.1

154. Arsenate reversible transport via symport (periplasm)
   H+ [periplasm] + Arsenate [periplasm] ⇌ Arsenate [cytosol] + H+ [cytosol]

155. Arsenate transporter via sodium antiport (periplasm)
   Arsenate [cytosol] + Sodium [periplasm] → Sodium [cytosol] + Arsenate [periplasm]
   Genes: WP_080915778.1

156. D-arabinose transport via proton symport (periplasm)
   H+ [periplasm] + D Arabinose [periplasm] → H+ [cytosol] + D Arabinose [cytosol]
   Genes: WP_055024286.1 or WP_080917451.1

157. D-arabinose transport via proton antiport (periplasm)
   H+ [periplasm] + D Arabinose [cytosol] → H+ [cytosol] + D Arabinose [periplasm]
   Genes: WP_080915881.1 or WP_080916084.1

158. Formate transport via proton symport (uptake only, periplasm)
   Formate [periplasm] + H+ [periplasm] → Formate [cytosol] + H+ [cytosol]
   Genes: WP_080916077.1

159. Formate transport via diffusion (cytoplasm to periplasm)
   Formate [cytosol] → Formate [periplasm]
   Genes: WP_080916077.1

160. Oxalate:Formate antiporter (periplasm)
   Formate [cytosol] + Oxalate [periplasm] ⇌ Oxalate [cytosol] + Formate [periplasm]

161. Indole transport via proton symport, irreversible (periplasm)
   H+ [cytosol] + Indole [cytosol] → H+ [periplasm] + Indole [periplasm]
   Genes: WP_080914552.1 or (WP_080914552.1 and WP_080914553.1) or (WP_055023435.1 and WP_080914552.1 and WP_080914553.1)

162. Indole transport via proton symport, reversible (periplasm)
   H+ [periplasm] + Indole [periplasm] ⇌ H+ [cytosol] + Indole [cytosol]
   Genes: WP_055025393.1

163. L-threonine efflux transport via proton antiport (periplasm)
   L-Threonine [cytosol] + H+ [periplasm] → H+ [cytosol] + L-Threonine [periplasm]
   Genes: WP_055024333.1 or WP_080915473.1

164. L-threonine  via sodium symport (periplasm)
   Sodium [periplasm] + L-Threonine [periplasm] → Sodium [cytosol] + L-Threonine [cytosol]
   Genes: WP_055026172.1